One subsystem of EMBL GEMs Sciscionella marina DSM 45152, a genome-scale metabolic model of Sciscionella marina DSM 45152: 4 reactions and 5 genes.
The model file names no subsystems; reactions are grouped by the subsystem or pathway that their identifiers have in BiGG, VMH, KEGG or MetaCyc, so a group may be only a fragment of its pathway.

reaction | equation | compartment | EC | gene rule | PMID
2-oxoglutarate synthase (rev) | 2-Oxoglutarate + CoA + H+ + Oxidized ferredoxin -> CO2 + Succinyl-CoA + Reduced ferredoxin | cytosol | 1.2.7.3 | - | -
Pyruvate carboxylase | ATP + Bicarbonate + Pyruvate -> ADP + H+ + Oxaloacetate + Phosphate | cytosol | 6.4.1.1 | WP_020495085.1 or WP_020501864.1 or WP_026198162.1 | -
Pyruvate dehydrogenase (dihydrolipoamide dehydrogenase) reversible | NAD+ + Dihydrolipoamide -> H+ + NADH + Lipoamide | cytosol | 1.8.1.4 | WP_020498506.1 and WP_026197864.1 | -
Oxoglutarate dehydrogenase (lipoamide) | 2-Oxoglutarate + H+ + Lipoamide <-> CO2 + S Succinyldihydrolipoamide | cytosol | 1.2.4.2 | - | -

Genes: WP_020495085.1, WP_020501864.1, WP_026198162.1, WP_020498506.1, WP_026197864.1

Subsystem: TCA cycle